One subsystem of Path2Models BMID000000140726, a genome-scale metabolic model of Thalassiosira pseudonana CCMP1335: 33 reactions and 49 genes.
The model assigns no subsystems; reactions are grouped by the KEGG pathway of their KEGG reaction, so a group may be only a fragment of its pathway. Arrows are two-way because the pipeline did not curate directions.

1. Succinate:ubiquinone oxidoreductase, EC 1.3.5.1
   succinate(2-) + Ubiquinone <-> Ubiquinol + fumarate(2-)  (intracellular)
   Genes: SDH1 or THAPSDRAFT_42475 or THAPSDRAFT_9849

2. (S)-malate hydro-lyase (fumarate-forming), EC 4.2.1.2
   H2O + fumarate(2-) <-> (S)-malate  (intracellular)
   Genes: FUM1 or THAPSDRAFT_24123

3. (S)-malate:NAD+ oxidoreductase, EC 1.1.1.299, 1.1.1.37, 1.1.1.38
   H(+) + NADH(2-) + oxaloacetate <-> NAD(+) + (S)-malate  (intracellular)
   Genes: MDH1 or THAPS_41425

4. (S)-Malate:NADP+ oxidoreductase(oxaloacetate-decarboxylating), EC 1.1.1.38, 1.1.1.39, 1.1.1.40, 4.1.1.3
   CO(2) + pyruvate + NADPH <-> NADP(+) + (S)-malate  (intracellular)
   Genes: MAO1

5. acetyl-CoA:glyoxylate C-acetyltransferase (thioester-hydrolysing, carboxymethyl-forming), EC 2.3.3.9, 4.1.3.2
   H2O + acetyl-CoA(4-) + glyoxylate <-> H(+) + CoA + (S)-malate  (intracellular)
   Genes: THAPSDRAFT_26293

6. (S)-malate:NAD+ oxidoreductase (decarboxylating), EC 1.1.1.38, 1.1.1.39, 1.1.1.40, 4.1.1.3
   NAD(+) + (S)-malate <-> NADH(2-) + CO(2) + pyruvate  (intracellular)
   Genes: MAO1

7. pyruvate:thiamin diphosphate acetaldehydetransferase (decarboxylating), EC 1.2.4.1, 2.2.1.6, 4.1.1.1
   H(+) + H(+) + pyruvate + Thiamine diphosphate <-> CO(2) + 2-Hydroxyethyl-ThPP  (intracellular)
   Genes: THAPSDRAFT_16169 or PDHA1 or PDHB1 or THAPSDRAFT_23175 or LAT1_2 or DLDH2 or LAT2 or LPD or THAPSDRAFT_547

8. R03270, EC 1.2.4.1
   H(+) + [Dihydrolipoyllysine-residue acetyltransferase] S-acetyldihydrolipoyllysine + Thiamine diphosphate <-> 2-Hydroxyethyl-ThPP + Enzyme N6-(lipoyl)lysine  (intracellular)
   Genes: THAPSDRAFT_16169 or PDHA1 or PDHB1 or LAT1_2 or DLDH2 or LAT2 or LPD or THAPSDRAFT_547

9. enzyme N6-(dihydrolipoyl)lysine:NAD+ oxidoreductase, EC 1.8.1.4
   H(+) + NADH(2-) + Enzyme N6-(lipoyl)lysine <-> dihydrolipoylprotein + NAD(+)  (intracellular)
   Genes: DLDH2 or LPD or THAPSDRAFT_269718 or THAPSDRAFT_36971 or THAPSDRAFT_32067 or THAPSDRAFT_36291 or THAPSDRAFT_795 or THAPSDRAFT_16169 or LAT1_2 or LAT2 or PDHA1 or THAPSDRAFT_547 or PDHB1

10. acetyl-CoA:enzyme N6-(dihydrolipoyl)lysine S-acetyltransferase, EC 2.3.1.12
   dihydrolipoylprotein + acetyl-CoA(4-) <-> CoA + [Dihydrolipoyllysine-residue acetyltransferase] S-acetyldihydrolipoyllysine  (intracellular)
   Genes: LAT1_2 or LAT2 or THAPSDRAFT_547 or THAPSDRAFT_16169 or DLDH2 or PDHA1 or LPD or PDHB1

11. Acetaldehyde:NAD+ oxidoreductase, EC 1.17.1.4, 1.2.1.18, 1.2.1.19, 1.2.1.21, 1.2.1.22, 1.2.1.24, 1.2.1.28, 1.2.1.3, 1.2.1.31, 1.2.1.32, 1.2.1.36, 1.2.1.39, 1.2.1.41, 1.2.1.46, 1.2.1.47, 1.2.1.48, 1.2.1.5, 1.2.1.69, 1.2.1.8, 1.5.1.12
   H2O + acetaldehyde + NAD(+) <-> 2 H(+) + NADH(2-) + acetate  (intracellular)
   Genes: ALD3 or ALD1

12. ATP:acetate adenylyltransferase, EC 6.2.1.1
   H(+) + acetate + ATP <-> diphosphate(3-) + acetyl AMP  (intracellular)
   Genes: ACS2_2 or ACAS2

13. acetyl adenylate:CoA acetyltransferase, EC 6.2.1.1
   H(+) + AMP + acetyl-CoA(4-) <-> CoA + acetyl AMP  (intracellular)
   Genes: ACS2_2 or ACAS2

14. ATP:pyruvate,phosphate phosphotransferase, EC 2.7.9.1
   pyruvate + ATP + phosphate <-> H(+) + diphosphate(3-) + AMP + phosphoenolpyruvate  (intracellular)
   Genes: PDK1_2

15. ATP:pyruvate 2-O-phosphotransferase, EC 2.7.1.40
   pyruvate + ATP <-> H(+) + ADP + phosphoenolpyruvate  (intracellular)
   Genes: PYK2 or PYK4 or THAPSDRAFT_31810 or PYK1 or NDK1 or NDK3 or NDK4 or NDK2

16. phosphate:oxaloacetate carboxy-lyase (adding phosphate;phosphoenolpyruvate-forming), EC 4.1.1.31
   H(+) + oxaloacetate + phosphate <-> CO(2) + H2O + phosphoenolpyruvate  (intracellular)
   Genes: PPC2

17. pyruvate:ferredoxin 2-oxidoreductase (CoA-acetylating), EC 1.2.7.-, 1.2.7.1
   H(+) + CO(2) + reduced ferredoxin + acetyl-CoA(4-) <-> CoA + oxidized ferredoxin + pyruvate  (intracellular)
   Genes: THAPSDRAFT_16169 or LAT1_2 or DLDH2 or LAT2 or PDHA1 or LPD or THAPSDRAFT_547 or PDHB1

18. Pyruvate:carbon-dioxide ligase (ADP-forming), EC 6.4.1.1
   pyruvate + ATP + bicarbonate <-> H(+) + oxaloacetate + ADP + phosphate  (intracellular)
   Genes: THAPSDRAFT_11075 or THAPSDRAFT_269908

19. ATP:oxaloacetate carboxy-lyase (transphosphorylating;phosphoenolpyruvate-forming), EC 4.1.1.49
   CO(2) + ADP + phosphoenolpyruvate <-> ATP + oxaloacetate  (intracellular)
   Genes: PPC2

20. GTP:oxaloacetate carboxy-lyase (adding GTP;phosphoenolpyruvate-forming), EC 4.1.1.32
   H(+) + oxaloacetate + GTP <-> CO(2) + GDP(2-) + phosphoenolpyruvate  (intracellular)
   Genes: PPC2

21. ITP:oxaloacetate carboxy-lyase (adding ITP; phosphoenolpyruvate-forming), EC 4.1.1.32, 4.1.1.49
   H(+) + CO(2) + phosphoenolpyruvate + IDP <-> ITP(3-) + oxaloacetate  (intracellular)
   Genes: PPC2

22. oxaloacetate carboxy-lyase (pyruvate-forming), EC 1.1.1.38, 1.1.1.40, 4.1.1.-, 4.1.1.3
   H(+) + oxaloacetate <-> CO(2) + pyruvate  (intracellular)
   Genes: THAPSDRAFT_11075 or THAPSDRAFT_269908

23. NTP:pyruvate O2-phosphotransferase, EC 2.7.1.40
   pyruvate + ribonucleoside triphosphate <-> ribonucleoside diphosphate + phosphoenolpyruvate  (intracellular)
   Genes: PYK2 or PYK4 or THAPSDRAFT_31810 or PYK1

24. ATP:pyruvate,water phosphotransferase, EC 2.7.9.2
   H2O + pyruvate + ATP <-> 2 H(+) + AMP + phosphoenolpyruvate + phosphate  (intracellular)
   Genes: PYK2 or PYK4 or THAPSDRAFT_31810 or PYK1

25. (R)-Lactate:ferricytochrome-c 2-oxidoreductase, EC 1.1.2.4
   2 H(+) + pyruvate + 2 ferrocytochrome c <-> 2 ferricytochrome c + (R)-lactate  (intracellular)
   Genes: THAPSDRAFT_35764

26. (R)-S-Lactoylglutathione hydrolase, EC 3.1.2.6
   H(+) + (R)-lactate + glutathione <-> (R)-S-lactoylglutathionate(1-) + H2O  (intracellular)
   Genes: THAPSDRAFT_268293 or THAPSDRAFT_32096

27. (R)-S-Lactoylglutathione methylglyoxal-lyase (isomerizing), EC 4.4.1.5
   methylglyoxal + glutathione <-> (R)-S-lactoylglutathionate(1-)  (intracellular)
   Genes: THAPSDRAFT_31156 or THAPS_23526

28. Acetyl-CoA:formate C-acetyltransferase, EC 1.97.1.4, 2.3.1.54
   CoA + pyruvate <-> acetyl-CoA(4-) + formate  (intracellular)
   Genes: THAPSDRAFT_16169 or LAT1_2 or DLDH2 or LAT2 or PDHA1 or LPD or THAPSDRAFT_547 or PDHB1

29. Acetyl-CoA:acetyl-CoA C-acetyltransferase, EC 2.3.1.16, 2.3.1.9
   CoA + acetoacetyl-CoA(4-) <-> 2 acetyl-CoA(4-)  (intracellular)
   Genes: AAT1_1

30. acetyl-CoA:3-methyl-2-oxobutanoate C-acetyltransferase (thioester-hydrolysing, carboxymethyl-forming), EC 2.3.3.13, 4.1.3.12
   H2O + acetyl-CoA(4-) + 3-methyl-2-oxobutanoate <-> H(+) + CoA + (2S)-2-isopropylmalate(2-)  (intracellular)
   Genes: THAPSDRAFT_20928 or THAPSDRAFT_29183

31. Acetyl-CoA:carbon-dioxide ligase (ADP-forming), EC 6.4.1.2
   H(+) + malonyl-CoA(5-) + ADP + phosphate <-> acetyl-CoA(4-) + ATP + bicarbonate  (intracellular)
   Genes: THAPSDRAFT_12234 or ACC

32. Acetate:CoA ligase (ADP-forming), EC 6.2.1.13
   CoA + acetate + ATP <-> acetyl-CoA(4-) + ADP + phosphate  (intracellular)
   Genes: ACS2_2 or ACAS2

33. Acetaldehyde:NADP+ oxidoreductase, EC 1.2.1.3, 1.2.1.4, 1.2.1.5
   H2O + NADP(+) + acetaldehyde <-> 2 H(+) + acetate + NADPH  (intracellular)
   Genes: ALD3 or ALD1

Subsystem: Pyruvate metabolism